Nitrogen metabolism - Myotis brandtii (Brandt's bat)
KEGG pathway myb00910
Organism: Myotis brandtii (Brandt's bat) (Eukaryotes > Animals > Mammals > Chiroptera)
The steps and any description are KEGG's general ones. This genome's genes are matched to them by orthology.
Class: Metabolism > Energy metabolism

The biological process of the nitrogen cycle is a complex interplay among different microorganisms catalyzing different reactions, where nitrogen is found in various oxidation states ranging from +5 in nitrate to -3 in ammonia. The core nitrogen cycle involves four reduction pathways and two oxidation pathways. Nitrogen fixation is the process of reducing atmospheric molecular nitrogen to ammonia, a biologically useful reduced form incorporated into amino acids and other vital compounds. The ability of fixing atmospheric nitrogen by the nitrogenase enzyme complex is present in restricted prokaryotes (diazotrophs). The other reduction pathways are assimilatory nitrate reduction and dissimilatory nitrate reduction both for conversion to ammonia, and denitrification. Denitrification is a respiration in which nitrate or nitrite is reduced as a terminal electron acceptor under low oxygen or anoxic conditions, producing gaseous nitrogen compounds (N2, NO and N2O) to the atmosphere. The two oxidation pathways are nitrification and anaerobic ammonium oxidation (anammox). Nitrification is the oxidation of ammonia (NH3) with oxygen into nitrite followed by the oxidation of nitrite into nitrate. The first step is performed by ammonia-oxidizing microorganisms (e.g., Nitrosomonas and Nitrosococcus) and the second step by nitrite-oxidizing microorganisms (e.g., Nitrobacter). Anammox is a biochemical process of oxidizing ammonium (NH4+) into dinitrogen gas (N2) using nitrite as an electron acceptor. It occurs in the anammoxosome, a membrane bound compartment inside the cytoplasm, of anammox bacteria (e.g., Planctomycetes).

## Reactions
  Ammonia => Carbamoyl phosphate. 2 ATP + Ammonia + CO2 + H2O <=> 2 ADP + Orthophosphate + Carbamoyl phosphate (R00149, EC 6.3.4.16). Catalysed by carbamoyl-phosphate synthase (ammonia): CPS1 (102262103).
  Ammonia => L-Glutamine. ATP + L-Glutamate + Ammonia <=> ADP + Orthophosphate + L-Glutamine (R00253, EC 6.3.1.2). Catalysed by glutamine synthetase: GLUL (102243515).
  L-Glutamate <=> Ammonia. L-Glutamate + NAD+ + H2O <=> 2-Oxoglutarate + Ammonia + NADH + H+ (R00243, EC 1.4.1.3). Catalysed by glutamate dehydrogenase (NAD(P)+): GLUD1 (102258624).
  L-Glutamate <=> Ammonia. L-Glutamate + NADP+ + H2O <=> 2-Oxoglutarate + Ammonia + NADPH + H+ (R00248, EC 1.4.1.3). Catalysed by glutamate dehydrogenase (NAD(P)+): GLUD1.
  CO2 => HCO3-. HCO3- + H+ <=> CO2 + H2O (R10092, EC 4.2.1.1). Catalysed by carbonic anhydrase: CA8 (102239406), CA13 (102243324), CA7 (102243386), CA14 (102243550), CA9 (102243718), CA5A (102244700), CA12 (102247611), CA6 (102248662), CA5B (102249687), CA3 (102263263); carbonic anhydrase 2: CA2 (102262761); carbonic anhydrase 4: CA4 (102263055).
